Butanoate metabolism in Sphingomonas pituitosa NBRC 102491
Subsystem of EMBL GEMs Sphingomonas pituitosa NBRC 102491, a genome-scale metabolic model of Sphingomonas pituitosa NBRC 102491. It holds 3 reactions and 4 genes.
The model file names no subsystems; reactions are grouped by the subsystem or pathway that their identifiers have in BiGG, VMH, KEGG or MetaCyc, so a group may be only a fragment of its pathway.

reaction | equation | compartment | EC | gene rule | PMID
ACTD: Acetoin dehydrogenase | NAD+ + R Acetoin => H+ + NADH + Diacetyl | cytosol | 1.1.1.303 | WP_066723399.1 | -
ACTDa: Acetoin dehydrogenase | NADP+ + R Acetoin => H+ + NADPH + Diacetyl | cytosol | - | WP_066723399.1 | -
HCO3E: HCO3 equilibration reaction | CO2 + H2O <=> H+ + Bicarbonate | cytosol | 4.2.1.1 | WP_066716743.1 or WP_066716751.1 or WP_066718018.1 (can also be spontaneous) | -

Genes: WP_066723399.1, WP_066716743.1, WP_066716751.1, WP_066718018.1